Cysteine Metabolism in Geobacillus icigianus G1w1
Subsystem of EMBL GEMs Geobacillus icigianus G1w1, a genome-scale metabolic model of Geobacillus icigianus G1w1. It holds 12 reactions and 13 genes.
The model file names no subsystems; reactions are grouped by the subsystem or pathway that their identifiers have in BiGG, VMH, KEGG or MetaCyc, so a group may be only a fragment of its pathway.

reaction | equation | compartment | EC | gene rule | PMID
AMPTASECG: Alanyl aminopeptidase (cys-gly) | Cys-Gly + H2O → L-Cysteine + Glycine | cytosol | 3.4.13.18 | WP_033021989.1 or WP_033023573.1 | -
AHSERL4: Cysteine synthase  Thiosulfate | O-Acetyl-L-serine + Reduced thioredoxin + Thiosulfate ⇌ Acetate + L-Cysteine + H+ + Sulfite + Oxidized thioredoxin | cytosol | 2.5.1.47, 2.5.1.49, 4.2.99.8 | WP_033022348.1 | -
CYSDSF: Cysteine desulfurase | L-Cysteine → L-Alanine + Sulfur | cytosol | - | WP_033021989.1 | -
CYSTA: Cysteine transaminase | 2-Oxoglutarate + L-Cysteine ⇌ L-Glutamate + Mercaptopyruvate | cytosol | 2.6.1.3 | WP_081917003.1 | -
SADT2: Sulfate adenyltransferase | ATP + GTP + H2O + Sulfate → Adenosine 5'-phosphosulfate + GDP + Phosphate + Diphosphate | cytosol | 2.7.7.4 | WP_033021003.1 | -
ADSK: Adenylyl-sulfate kinase | Adenosine 5'-phosphosulfate + ATP → ADP + H+ + 3'-Phosphoadenylyl sulfate | cytosol | 2.7.1.25 | WP_033020590.1 | -
PAPSR: Phosphoadenylyl-sulfate reductase (thioredoxin) | 3'-Phosphoadenylyl sulfate + Reduced thioredoxin → 2 H+ + Adenosine 3',5'-bisphosphate + Sulfite + Oxidized thioredoxin | cytosol | 1.8.4.8 | WP_033020587.1 | -
BPNT: 3',5'-bisphosphate nucleotidase | H2O + Adenosine 3',5'-bisphosphate → AMP + Phosphate | cytosol | 3.1.3.7 | - | -
SERAT: Serine O-acetyltransferase | Acetyl-CoA + L-Serine ⇌ O-Acetyl-L-serine + Coenzyme A | cytosol | 2.3.1.30 | WP_033019186.1 or WP_033021051.1 | -
CYSS: Cysteine synthase | O-Acetyl-L-serine + Hydrogen sulfide → Acetate + L-Cysteine + H+ | cytosol | 2.5.1.65 | WP_033017751.1 or WP_033018421.1 | -
CYSS_2: Cysteine synthase | O-Acetyl-L-serine + Hydrogen sulfide → Acetate + L-Cysteine | cytosol | 2.5.1.47, 2.5.1.65 | WP_033022348.1 | -
SLCYSS: O-acetyl-L-serine sulfhydrylase | O-Acetyl-L-serine + Thiosulfate → Acetate + S-Sulfo-L-cysteine | cytosol | 2.5.1.47 | WP_033018793.1 or WP_033022348.1 or WP_081897195.1 | -